GMP biosynthesis in Salana multivorans

Class: Purine metabolism. Proteins placed by automatic annotation (unreviewed entries).

Sub-pathway: GMP from XMP (L-Gln route)
Step 1 of 1: GMP synthase (glutamine-hydrolyzing) (EC 6.3.5.2). Genes: guaA (EDD28_2019, A0A3N2DC94)
  XMP + L-glutamine + ATP + H2O = GMP + L-glutamate + AMP + diphosphate + 2 H(+) [RHEA:11680]
